A KEGG organism pathway
Organism: Shewanella eurypsychrophilus (Prokaryotes > Bacteria > other Gammaproteobacteria > Shewanella)
The steps and any description are KEGG's general ones. This genome's genes are matched to them by orthology.

Interactions and regulation (reference wiring, genes placed by orthology):
* Key: -> activation, -| inhibition, => induced expression, =| repressed expression, --- binding, -+- dissociation, ..> indirect effect, -/- lost interaction, ... state change.
* FM038_001005 [cheA]/FM038_015700 [cheA] -> cheY group (cheY, FM038_001010 [cheY], FM038_003605 [cheY], FM038_022025 [cheY]); FM038_000985 [cheB]/FM038_010455 [cheB]/FM038_015695 [cheB]; FM038_009840 [cheV] group (FM038_009840 [cheV], FM038_015085 [cheV], FM038_015950 [cheV], FM038_022750 [cheV]) (phosphorylation)
* FM038_000985 [cheB]/FM038_010455 [cheB]/FM038_015695 [cheB] -> FM038_000910 [mcp] group (FM038_000910 [mcp], FM038_000995 [mcp], FM038_001130 [mcp], FM038_002685 [mcp], FM038_004825 [mcp], FM038_005035 [mcp], FM038_005305 [mcp], FM038_006545 [mcp], FM038_008150 [mcp], FM038_008605 [mcp], FM038_010265 [mcp], FM038_010810 [mcp], FM038_013045 [mcp], FM038_013110 [mcp], FM038_016090 [mcp], FM038_016755 [mcp], FM038_018045 [mcp], FM038_018610 [mcp], FM038_018930 [mcp], FM038_019105 [mcp], FM038_019265 [mcp], FM038_020395 [mcp], FM038_020865 [mcp], FM038_020875 [mcp], FM038_021005 [mcp], FM038_021080 [mcp], FM038_021890 [mcp], FM038_022940 [mcp], FM038_024535 [mcp], FM038_024895 [mcp], FM038_025165 [mcp]); FM038_009770 [aer]/FM038_010830 [aer]/FM038_021365 [aer] (demethylation, inhibition)
* FM038_009770 [aer]/FM038_010830 [aer]/FM038_021365 [aer] -> the complex of FM038_001000 [cheW]/FM038_015675 [cheW]/FM038_015680 [cheW] + FM038_001005 [cheA]/FM038_015700 [cheA]
* FM038_000910 [mcp] group -> the complex of FM038_001000 [cheW]/FM038_015675 [cheW]/FM038_015680 [cheW] + FM038_001005 [cheA]/FM038_015700 [cheA]
* cheY group ..> the complex of fliN + fliM + fliG/FM038_000415 [fliG]
* cheY group -+- FM038_003610 [cheC]
* FM038_003610 [cheC] --- FM038_022350 [cheD]
* FM038_022350 [cheD] -> FM038_000910 [mcp] group; FM038_009770 [aer]/FM038_010830 [aer]/FM038_021365 [aer]
* the complex of fliN + fliM + fliG/FM038_000415 [fliG] ..> the complex of motA/pomA + FM038_000280 [motB]/FM038_018180 [motB]
* FM038_000990 [cheR]/FM038_010450 [cheR]/FM038_015945 [cheR] -> FM038_000910 [mcp] group; FM038_009770 [aer]/FM038_010830 [aer]/FM038_021365 [aer] (methylation, inhibition)
* FM038_015705 [cheZ] -| cheY group (dephosphorylation)
* FM038_021460 [cheX] -| cheY group (dephosphorylation)
* fliN -| cheY group (dephosphorylation)
* D-Ribose -> FM038_011910 [rbsB]

Genes:
* FM038_000910: methyl-accepting chemotaxis protein [K03406]
* FM038_000995: PAS domain-containing protein [K03406]
* FM038_001130: methyl-accepting chemotaxis protein [K03406]
* FM038_002685: CHASE3 domain-containing protein [K03406]
* FM038_004825: HAMP domain-containing protein [K03406]
* FM038_005035: HAMP domain-containing protein [K03406]
* FM038_005305: methyl-accepting chemotaxis protein [K03406]
* FM038_006545: methyl-accepting chemotaxis protein [K03406]
* FM038_008150: methyl-accepting chemotaxis protein [K03406]
* FM038_008605: methyl-accepting chemotaxis protein [K03406]
* FM038_010265: methyl-accepting chemotaxis protein [K03406]
* FM038_010810: methyl-accepting chemotaxis protein [K03406]
* FM038_013045: methyl-accepting chemotaxis protein [K03406]
* FM038_013110: methyl-accepting chemotaxis protein [K03406]
* FM038_016090: methyl-accepting chemotaxis protein [K03406]
* FM038_016755: methyl-accepting chemotaxis protein [K03406]
* FM038_018045: methyl-accepting chemotaxis protein [K03406]
* FM038_018610: methyl-accepting chemotaxis protein [K03406]
* FM038_018930: methyl-accepting chemotaxis protein [K03406]
* FM038_019105: methyl-accepting chemotaxis protein [K03406]
* FM038_019265: methyl-accepting chemotaxis protein [K03406]
* FM038_020395: methyl-accepting chemotaxis protein [K03406]
* FM038_020865: methyl-accepting chemotaxis protein [K03406]
* FM038_020875: methyl-accepting chemotaxis protein [K03406]
* FM038_021005: methyl-accepting chemotaxis protein [K03406]
* FM038_021080: methyl-accepting chemotaxis protein [K03406]
* FM038_021890: methyl-accepting chemotaxis protein [K03406]
* FM038_022940: methyl-accepting chemotaxis protein [K03406]
* FM038_024535: HAMP domain-containing protein [K03406]
* FM038_024895: methyl-accepting chemotaxis protein [K03406]
* FM038_025165: methyl-accepting chemotaxis protein [K03406]
* FM038_009770: methyl-accepting chemotaxis protein [K03776]
* FM038_010830: methyl-accepting chemotaxis protein [K03776]
* FM038_021365: methyl-accepting chemotaxis protein [K03776]
* FM038_011910: substrate-binding domain-containing protein [K10439]
* FM038_001005: chemotaxis protein CheA [K03407; EC 2.7.13.3]
* FM038_015700: chemotaxis protein CheA [K03407; EC 2.7.13.3]
* FM038_001000: chemotaxis protein CheW [K03408]
* FM038_015675: chemotaxis protein CheW [K03408]
* FM038_015680: chemotaxis protein CheW [K03408]
* FM038_001010: response regulator [K03413]
* FM038_003605: response regulator [K03413]
* cheY (FM038_015710): chemotaxis response regulator CheY [K03413]
* FM038_022025: response regulator [K03413]
* FM038_003610: chemotaxis protein CheC [K03410]
* FM038_015705: protein phosphatase CheZ [K03414]
* FM038_021460: chemotaxis protein CheX [K03409]
* FM038_000985: chemotaxis response regulator protein-glutamate methylesterase [K03412; EC 3.1.1.61, 3.5.1.44]
* FM038_010455: chemotaxis protein CheB [K03412; EC 3.1.1.61, 3.5.1.44]
* FM038_015695: chemotaxis response regulator protein-glutamate methylesterase [K03412; EC 3.1.1.61, 3.5.1.44]
* FM038_009840: chemotaxis protein CheV [K03415]
* FM038_015085: chemotaxis protein CheV [K03415]
* FM038_015950: chemotaxis protein CheV [K03415]
* FM038_022750: chemotaxis protein [K03415]
* FM038_022350: chemoreceptor glutamine deamidase CheD [K03411; EC 3.5.1.44]
* FM038_000990: protein-glutamate O-methyltransferase CheR [K00575; EC 2.1.1.80]
* FM038_010450: protein-glutamate O-methyltransferase CheR [K00575; EC 2.1.1.80]
* FM038_015945: protein-glutamate O-methyltransferase CheR [K00575; EC 2.1.1.80]
* FM038_000415: flagellar motor switch protein FliG [K02410]
* fliG (FM038_015800): flagellar motor switch protein FliG [K02410]
* fliM (FM038_015770): flagellar motor switch protein FliM [K02416]
* fliN (FM038_000450): flagellar motor switch protein FliN [K02417]
* fliN (FM038_015765): flagellar motor switch protein FliN [K02417]
* motA (FM038_000285): flagellar motor stator protein MotA [K02556]
* pomA (FM038_018185): flagellar motor protein PomA [K02556]
* FM038_000280: OmpA family protein [K02557]
* FM038_018180: flagellar motor protein MotB [K02557]

This pathway is Bacterial chemotaxis - Shewanella eurypsychrophilus.
KEGG pathway seur02030
Class: Cellular Processes > Cell motility

Chemotaxis is the process by which cells sense chemical gradients in their environment and then move towards more favorable conditions. In chemotaxis, events at the receptors control autophosphorylation of the CheA histidine kinase, and the phosphohistidine is the substrate for the response regulator CheY, which catalyzes the transfer of the phosphoryl group to a conserved aspartate. The resulting CheY-P can interact with the switch mechanism in the motor. This interaction causes a change in behavior, such as in direction or speed of rotation of flagella.
